L-histidine biosynthesis in Faunimonas pinastri

Class: Amino-acid biosynthesis. Proteins placed by automatic annotation (unreviewed entries).

Sub-pathway: L-histidine from 5-phospho-alpha-D-ribose 1-diphosphate
Step 1 of 9: ATP phosphoribosyltransferase (EC 2.4.2.17). Genes: SAMN05216548_101169 (A0A1H8ZJ07)
  1-(5-phospho-beta-D-ribosyl)-ATP + diphosphate = 5-phospho-alpha-D-ribose 1-diphosphate + ATP [RHEA:18473]
Step 2 of 9: phosphoribosyl-ATP diphosphatase (EC 3.6.1.31). Genes: hisE (SAMN05216548_10596, A0A1H9GNA4)
  1-(5-phospho-beta-D-ribosyl)-ATP + H2O = 1-(5-phospho-beta-D-ribosyl)-5'-AMP + diphosphate + H(+) [RHEA:22828]
Step 3 of 9: phosphoribosyl-AMP cyclohydrolase (EC 3.5.4.19); phosphoribosyl-ATP diphosphatase (EC 3.6.1.31). Genes: hisI (SAMN05216548_102403, A0A1H9DAU1)
  1-(5-phospho-beta-D-ribosyl)-5'-AMP + H2O = 1-(5-phospho-beta-D-ribosyl)-5-[(5-phospho-beta-D-ribosylamino)methylideneamino]imidazole-4-carboxamide [RHEA:20049]
  1-(5-phospho-beta-D-ribosyl)-ATP + H2O = 1-(5-phospho-beta-D-ribosyl)-5'-AMP + diphosphate + H(+) [RHEA:22828]
Step 4 of 9: 1-(5-phosphoribosyl)-5-[(5-phosphoribosylamino)methylideneamino]imidazole-4-carboxamide isomerase (EC 5.3.1.16). Genes: hisA (SAMN05216548_105100, A0A1H9GNM1)
  1-(5-phospho-beta-D-ribosyl)-5-[(5-phospho-beta-D-ribosylamino)methylideneamino]imidazole-4-carboxamide = 5-[(5-phospho-1-deoxy-D-ribulos-1-ylimino)methylamino]-1-(5-phospho-beta-D-ribosyl)imidazole-4-carboxamide [RHEA:15469]
Step 5 of 9: imidazole glycerol-phosphate synthase (EC 4.3.2.10). Genes: hisF (SAMN05216548_10597, A0A1H9GNG5)
  5-[(5-phospho-1-deoxy-D-ribulos-1-ylimino)methylamino]-1-(5-phospho-beta-D-ribosyl)imidazole-4-carboxamide + L-glutamine = D-erythro-1-(imidazol-4-yl)glycerol 3-phosphate + 5-amino-1-(5-phospho-beta-D-ribosyl)imidazole-4-carboxamide + L-glutamate + H(+) [RHEA:24793]
Step 5 of 9: imidazole glycerol-phosphate synthase (EC 4.3.2.10); glutaminase (EC 3.5.1.2). Genes: hisH (SAMN05216548_105101, A0A1H9GNY2)
  5-[(5-phospho-1-deoxy-D-ribulos-1-ylimino)methylamino]-1-(5-phospho-beta-D-ribosyl)imidazole-4-carboxamide + L-glutamine = D-erythro-1-(imidazol-4-yl)glycerol 3-phosphate + 5-amino-1-(5-phospho-beta-D-ribosyl)imidazole-4-carboxamide + L-glutamate + H(+) [RHEA:24793]
  L-glutamine + H2O = L-glutamate + NH4(+) [RHEA:15889]
Step 6 of 9: imidazoleglycerol-phosphate dehydratase (EC 4.2.1.19). Genes: hisB (SAMN05216548_105103, A0A1H9GNZ0)
  D-erythro-1-(imidazol-4-yl)glycerol 3-phosphate = 3-(imidazol-4-yl)-2-oxopropyl phosphate + H2O [RHEA:11040]
Step 7 of 9: histidinol-phosphate transaminase (EC 2.6.1.9). Genes: hisC (SAMN05216548_106158, A0A1H9HTK8)
  L-histidinol phosphate + 2-oxoglutarate = 3-(imidazol-4-yl)-2-oxopropyl phosphate + L-glutamate [RHEA:23744]
Step 8 of 9: histidinol-phosphatase (EC 3.1.3.15). Genes: SAMN05216548_11861 (A0A1H9P5F3)
  L-histidinol phosphate + H2O = L-histidinol + phosphate [RHEA:14465]
Step 9 of 9: histidinol dehydrogenase (EC 1.1.1.23). Genes: hisD (SAMN05216548_107196, A0A1H9ISS1)
  L-histidinol + 2 NAD(+) + H2O = L-histidine + 2 NADH + 3 H(+) [RHEA:20641]
